# AA31G00286 targets

Organism: Aethionema arabicum
Source: PlantRegMap
Method: promoter motif matches that lie in conserved elements or pass the FunTFBS conservation filter

Targets with a functional binding site (FunTFBS) (12):
AA40G00403, AA61G00592, AA34G00026, AA25G00146, AA96G00162, AA25G00147, AA19G00286, AA44G00704, AA18G00163, AA491G00002, AA2G00200, AA46G00046

Targets with a motif in a conserved element (41):
AA39G00667, AA2G00212, AA10G00057, AA44G00003, AA30G00255, AA19G00203, AA31G00233, AA19G00457, AA13G00068, AA53G01033, AA10G00441, AA8G00080, AA61G00659, AA7G00086, AA44G00377, AA8G00092, AA32G00241, AA60G00079, AA10G00383, AA33G00195, AA123G00017, AA53G00705, AA19G00368, AA31G00428, AA1G00068,
AA32G00326, AA39G00438, AA751G00002, AA33G00002, AA10G00388, AA65G00119, AA12G00184, AA3G00039, AA9G00104, AA39G00666, AA10G00056, AA53G00704, AA102G00313, AA44G00572, AA65G00328, AA93G00237
